Organism: Usitatibacter palustris Swamp67, genome GCF_013003985.1 (Betaproteobacteria); 4 of 24 orthologous groups of one pathway present.

- CysG, Uroporphyrinogen-III C-methyltransferase (COG0007; EC 2.1.1.107): DSM104440_RS04300 (WP_246212092.1, 264 aa), DSM104440_RS12250 (WP_171163012.1, 259 aa)
  uroporphyrinogen III + 2 S-adenosyl-L-methionine = precorrin-2 + 2 S-adenosyl-L-homocysteine + H(+)
- PduO, Cob(II)alamin adenosyltransferase (COG2096; EC 2.5.1.17): DSM104440_RS12825 (WP_171163235.1, 186 aa)
  (1) 2 cob(II)alamin + reduced [electron-transfer flavoprotein] + 2 ATP = 2 adenosylcob(III)alamin + 2 triphosphate + oxidized [electron-transfer flavoprotein] + 3 H(+). (2) 2 cob(II)yrinate a,c diamide + reduced [electron-transfer flavoprotein] + 2 ATP = 2 adenosylcob(III)yrinate a,c-diamide + 2 triphosphate + oxidized [electron-transfer flavoprotein] + 3 H(+)
- CbiB, Cobalamin biosynthesis protein CobD/CbiB (COG1270; EC 6.3.1.10): DSM104440_RS06735 (WP_171161267.1, 306 aa)
  (1) (R)-1-aminopropan-2-yl phosphate + adenosylcob(III)yrate + ATP = adenosylcob(III)inamide phosphate + ADP + phosphate + H(+). (2) (R)-1-aminopropan-2-ol + adenosylcob(III)yrate + ATP = adenosylcob(III)inamide + ADP + phosphate + H(+)
- SirB, Sirohydrochlorin ferrochelatase (COG2138; EC 4.99.1.3): DSM104440_RS04125 (WP_246212091.1, 121 aa)
  (1) Co-sirohydrochlorin + 2 H(+) = sirohydrochlorin + Co(2+). (2) Co-precorrin-2 + 3 H(+) = precorrin-2 + Co(2+)
Not found in this genome: CobF (COG2243), CobJ (COG1010), CobM (COG2875), CobK (COG2099), CobL (COG2241), CobL (COG2242), CobH (COG2082), CobB (COG1797), CobN (COG1429), CobT2 (COG4547), BtuR (COG2109), CobQ (COG1492), CobY (COG2266), CobU (COG2087), CobS (COG0368), CbiK (COG4822), CbiG (COG2073), CbiD (COG1903), CobT (COG2038), CbiZ (COG1865)

Pathway or system: Cobalamine/B12 biosynthesis.
